One subsystem of EMBL GEMs Mobilibacterium timonense Marseille P3194, a genome-scale metabolic model of Mobilibacterium timonense Marseille P3194: 3 reactions and 4 genes.
The model file names no subsystems; reactions are grouped by the subsystem or pathway that their identifiers have in BiGG, VMH, KEGG or MetaCyc, so a group may be only a fragment of its pathway.

1. Inorganic diphosphatase, EC 3.6.1.1
   H2O + Diphosphate → H+ + 2 Phosphate  (cytosol)
   Genes: WP_077390579.1 or WP_077391323.1 or WP_077391388.1

2. Inorganic triphosphatase, EC 3.6.1.25
   H2O + Inorganic triphosphate → H+ + Phosphate + Diphosphate  (cytosol)
   Genes: WP_077390579.1 or WP_077391323.1

3. Phosphoenolpyruvate carboxykinase, EC 4.1.1.49
   ATP + Oxaloacetate → ADP + CO2 + Phosphoenolpyruvate  (cytosol)
   Genes: WP_077390561.1

Genes: WP_077390579.1, WP_077391323.1, WP_077391388.1, WP_077390561.1

Subsystem: Anaplerotic Reactions